AGORA2 Peptostreptococcus anaerobius 653 L: Citric acid cycle
Organism: Peptostreptococcus anaerobius 653 L
13 reactions and 10 genes.
Reactions are grouped by the subsystem they have in other AGORA2 strains.

1. aconitase (half-reaction A, Citrate hydro-lyase) (ACONTa), EC 4.2.1.3
   Citrate ⇌ cis-Aconitate + H2O  (cytoplasm)
   Genes: (HMPREF0631_RS00015 or HMPREF0631_RS00015) and unknown gene
   MetaNetX MNXR443

2. aconitase (half-reaction B, Isocitrate hydro-lyase) (ACONTb), EC 4.2.1.3
   cis-Aconitate + H2O ⇌ Isocitrate  (cytoplasm)
   Genes: unknown gene and (HMPREF0631_RS00015 or HMPREF0631_RS00015)
   MetaNetX MNXR30609

3. isocitrate dehydrogenase NAD (ICDHx), EC 1.1.1.41
   Isocitrate + NAD+ ⇌ 2-Oxoglutarate + CO2 + NADH  (cytoplasm)
   Genes: 596329.3.4_8.peg
   MetaNetX MNXR31728

4. isocitrate dehydrogenase (NADP) (ICDHyr), EC 1.1.1.42
   Isocitrate + NADP+ ⇌ 2-Oxoglutarate + CO2 + NADPH  (cytoplasm)

5. 2-oxoglutarate synthase (rev) (OOR2r), EC 1.2.7.3
   CO2 + Reduced ferredoxin + Succinyl-CoA ⇌ 2-Oxoglutarate + CoA + Oxidized ferredoxin + H+  (cytoplasm)
   Genes: 596329.3.1370_14.peg
   MetaNetX MNXR84838

6. Malate Dehydrogenase (MDH), EC 1.1.1.299, 1.1.1.37
   L-malate + NAD+ ⇌ H+ + NADH + Oxaloacetate  (cytoplasm)
   Genes: 596329.3.981_38.peg
   Rhea 21435; KEGG R00342; MetaNetX MNXR101439

7. ITP oxaloacetate carboxy lyase adding ITP phosphoenolpyruvate forming, irreversible (OAACLi)
   ITP(3-) + Oxaloacetate → CO2 + IDP(3-) + Phosphoenolpyruvate  (cytoplasm)
   Genes: coaBC or coaBC

8. succinate dehyrdogenase (SUCD4), EC 1.3.99.1
   FADH2 + Ubiquinone-8 ⇌ FAD + Ubiquinol-8  (cytoplasm)
   Genes: HMPREF0631_RS03375 and HMPREF0631_RS03370
   MetaNetX MNXR84240

9. fumarate reductase (FRD3), EC 1.3.99.1
   2-Demethylmenaquinol 8 + Fumarate → 2-Demethylmenaquinone 8 + Succinate  (cytoplasm)
   Genes: HMPREF0631_RS03375 or unknown genes and HMPREF0631_RS07575 and unknown gene) or (HMPREF0631_RS03375 and HMPREF0631_RS03370)
   MetaNetX MNXR69006

10. succinate dehydrogenase (SUCD1), EC 1.3.5.2
   FAD + Succinate ⇌ FADH2 + Fumarate  (cytoplasm)
   MetaNetX MNXR82874

11. fumarate reductase (FRD7), EC 1.3.99.1
   Fumarate + Ubiquinol-8 → Ubiquinone-8 + Succinate  (cytoplasm)

12. succinate dehydrogenase (irreversible) (SUCDi), EC 1.3.5.2
   Ubiquinone-8 + Succinate → Fumarate + Ubiquinol-8  (cytoplasm)
   Genes: 596329.3.640_28.peg or 596329.3.642_30.peg
   MetaNetX MNXR69008

13. succinate dehydrogenase (irreversible) (menaquinone8) (SUCDimq)
   Menaquinone 8 + Succinate → Fumarate + Menaquinol 8  (cytoplasm)
   Genes: 596329.3.640_28.peg or 596329.3.642_30.peg